Organism: Homo sapiens

Components:
ZNF197 (Zinc finger protein 197, UniProt O14709)
ZKSCAN8 (Zinc finger protein with KRAB and SCAN domains 8, UniProt Q15776)

hu.MAP: huMAP3_08834.1
Evidence: machine learning method evidence used in automatic assertion (ECO:0008004)

Complex: Predicted complex ZKSCAN8-ZNF197
Complex Portal accession: CPX-21089